MapMan bin: Protein homeostasis > ubiquitin-proteasome system > ubiquitin-fold protein conjugation > Cullin-based ubiquitylation complexes > CUL4-DDB1 E3 ubiquitin ligase complexes > COP10-DET1 module > E2 conjugating enzyme variant component COP10
Species: Solanum lycopersicum
Database: MapMan bin assignment (MapMan store resource 539)
Identifier: 19.2.2.8.3.3.1
Parent bin: Protein homeostasis > ubiquitin-proteasome system > ubiquitin-fold protein conjugation > Cullin-based ubiquitylation complexes > CUL4-DDB1 E3 ubiquitin ligase complexes > COP10-DET1 module

Genes assigned to this bin (1):
- LOC101245577 (ubiquitin-conjugating enzyme E2 -like protein)
